Organism: Kazachstania africana CBS 2517. Proteins placed by automatic annotation (unreviewed entries).

Sub-pathway: AMP from IMP
Step 1 of 2: adenylosuccinate synthase (EC 6.3.4.4). Genes: KAFR0F00160 (KAFR_0F00160, H2AW63)
  IMP + L-aspartate + GTP = N(6)-(1,2-dicarboxyethyl)-AMP + GDP + phosphate + 2 H(+) [RHEA:15753]
Step 2 of 2: adenylosuccinate lyase (EC 4.3.2.2). Genes: KAFR0A06230 (KAFR_0A06230, H2ANV8)
  N(6)-(1,2-dicarboxyethyl)-AMP = fumarate + AMP [RHEA:16853]
  (2S)-2-[5-amino-1-(5-phospho-beta-D-ribosyl)imidazole-4-carboxamido]succinate = 5-amino-1-(5-phospho-beta-D-ribosyl)imidazole-4-carboxamide + fumarate [RHEA:23920]

Pathway: AMP biosynthesis via de novo pathway (purine metabolism) in Kazachstania africana CBS 2517.
